Organism: Dioscorea dumetorum
Source: MapMan bin assignment (PLAZA 5.0)

Genes assigned to this bin (22):
DDU004G0031, DDU050G0001, DDU075G0023, DDU102G0251, DDU324G0010, DDU412G0004, DDU440G0018, DDU473G0030, DDU477G0196, DDU477G0216, DDU524G0480, DDU528G0004, DDU613G0063, DDU613G0698, DDU695G0029, DDU711G0006, DDU722G0007, DDU722G0011, DDU775G0195, DDU879G0002, DDU879G0017, DDU879G0521

MapMan bin: Solute transport > carrier-mediated transport > BART superfamily > AEC family > auxin efflux transporter (PIN)
Identifier: 24.2.5.2.1
Parent bin: Solute transport > carrier-mediated transport > BART superfamily > AEC family
